# Butanoate metabolism - Fructilactobacillus myrtifloralis
KEGG pathway fmt00650
Organism: Fructilactobacillus myrtifloralis (Prokaryotes > Bacteria > Bacilli > Fructilactobacillus)
The steps and any description are KEGG's general ones. This genome's genes are matched to them by orthology.
Only part of this genome's gene assignments is listed here.
Class: Metabolism > Carbohydrate metabolism

Reactions:
* Acetyl-CoA <=> Acetoacetyl-CoA. 2 Acetyl-CoA <=> CoA + Acetoacetyl-CoA (R00238, EC 2.3.1.9). Catalysed by acetyl-CoA C-acetyltransferase: M3M35_04495.
* Pyruvate => (S)-2-Acetolactate. (S)-2-Acetolactate + CO2 <=> 2 Pyruvate (R00226, EC 2.2.1.6). Catalysed by acetolactate synthase I/II/III large subunit: alsS (M3M35_00175).
* (S)-2-Acetolactate => (R)-Acetoin. (S)-2-Acetolactate <=> (R)-Acetoin + CO2 (R02948, EC 4.1.1.5). Catalysed by acetolactate decarboxylase: budA (M3M35_00180).
* (R)-Acetoin <=> (R,R)-Butane-2,3-diol. (R,R)-Butane-2,3-diol + NAD+ <=> (R)-Acetoin + NADH + H+ (R02946, EC 1.1.1.4). Catalysed by meso-butanediol dehydrogenase / (S,S)-butanediol dehydrogenase / diacetyl reductase: M3M35_01755, M3M35_02715.
* Diacetyl => (R)-Acetoin. (R)-Acetoin + NAD+ <=> Diacetyl + NADH + H+ (R02855, EC 1.1.1.303). Catalysed by meso-butanediol dehydrogenase / (S,S)-butanediol dehydrogenase / diacetyl reductase: M3M35_01755, M3M35_02715.
* Diacetyl => (S)-Acetoin. Diacetyl + NADH + H+ <=> (S)-Acetoin + NAD+ (R09078, EC 1.1.1.304). Catalysed by meso-butanediol dehydrogenase / (S,S)-butanediol dehydrogenase / diacetyl reductase: M3M35_01755, M3M35_02715.
* (S)-Acetoin <=> (S,S)-Butane-2,3-diol. (S,S)-Butane-2,3-diol + NAD+ <=> (S)-Acetoin + NADH + H+ (R03707, EC 1.1.1.76). Catalysed by meso-butanediol dehydrogenase / (S,S)-butanediol dehydrogenase / diacetyl reductase: M3M35_01755, M3M35_02715.
* Butanal => Butanoyl-CoA. Butanal + CoA + NAD+ <=> Butanoyl-CoA + NADH + H+ (R01172, EC 1.2.1.10). Catalysed by acetaldehyde dehydrogenase / alcohol dehydrogenase: adhE (M3M35_05700).
* meso-2,3-Butanediol <=> (R)-Acetoin. meso-2,3-Butanediol + NAD+ <=> (R)-Acetoin + NADH + H+ (R10505, EC 1.1.1.-). Catalysed by meso-butanediol dehydrogenase / (S,S)-butanediol dehydrogenase / diacetyl reductase: M3M35_01755, M3M35_02715.
